One subsystem of AGORA2 Propionibacterium freudenreichii ERR2221306, a genome-scale metabolic model of Propionibacterium freudenreichii ERR2221306, version 2.01: 7 reactions and 11 genes.
Reactions are grouped by the subsystem they have in other AGORA2 strains.

1. S Propane 1 2 diol dehydratase, EC 4.2.1.28
   (S)-propane-1,2-diol → H2O + Propanal  (cytoplasm)
   Genes: ERR2221306.contigs.RAST.CDS.403 or ERR2221306.contigs.RAST.CDS.405 or ERR2221306.contigs.RAST.CDS.404

2. Acetoacetyl Coenzyme A:Acetate Coa-Transferase, EC 6.2.1.16
   Acetoacetate + ATP + CoA → Acetoacetyl-CoA + AMP + Diphosphate  (cytoplasm)
   Genes: unknown gene and (ERR2221306.contigs.RAST.CDS.1247 or ERR2221306.contigs.RAST.CDS.1797 or ERR2221306.contigs.RAST.CDS.1585 or ERR2221306.contigs.RAST.CDS.630 or ERR2221306.contigs.RAST.CDS.463)

3. Methylmalonyl-CoA mutase, EC 5.4.99.2
   Succinyl-CoA ⇌ (R)-methylmalonyl-CoA(5-)  (cytoplasm)

4. methylmalonyl-CoA epimerase, EC 5.1.99.1
   (R)-methylmalonyl-CoA(5-) ⇌ (S)-methylmalonyl-CoA(5-)  (cytoplasm)
   Genes: ERR2221306.contigs.RAST.CDS.1088

5. S 2 Methyl 3 oxopropanoyl CoA pyruvate carboxyltransferase
   (S)-methylmalonyl-CoA(5-) + Pyruvate ⇌ Oxaloacetate + Propanoyl-CoA  (cytoplasm)

6. Phosphate acetyltransferase, EC 2.3.1.8
   phosphate + Propanoyl-CoA → CoA + Propanoyl phosphate  (cytoplasm)
   Genes: ERR2221306.contigs.RAST.CDS.146

7. Propionate kinase, EC 2.7.2.1
   ADP + Propanoyl phosphate ⇌ ATP + Propionate  (cytoplasm)
   Genes: ERR2221306.contigs.RAST.CDS.144

Subsystem: Propanoate metabolism